Protein translocation > chloroplast > outer envelope insertion system > chaperone (AKR2)
Triticum turgidum, MapMan bin assignment (PLAZA 5.0)

Identifier: 23.1.1.1
Parent bin: Protein translocation > chloroplast > outer envelope insertion system

Genes assigned to this bin (6):
TRITD7Av1G109950, TRITD5Bv1G162980, TRITD5Bv1G248660, TRITD7Bv1G081030, TRITD5Av1G171970, TRITD4Av1G211810
